Organism: Erythrobacter litoralis. Proteins placed by automatic annotation (unreviewed entries).

Member: magnesium-protoporphyrin IX monomethyl ester (oxidative) cyclase (EC 1.14.13.81). Genes: acsF (EH32_13820, A0A074MH93)
  Mg-protoporphyrin IX 13-monomethyl ester + 3 NADPH + 3 O2 + 2 H(+) = 3,8-divinyl protochlorophyllide a + 3 NADP(+) + 5 H2O [RHEA:33235]
Member: 3,8-divinyl protochlorophyllide a 8-vinyl-reductase (NADPH) (EC 1.3.1.75). Genes: EH32_03145 (A0A074M9A8)
  protochlorophyllide a + NADP(+) = 3,8-divinyl protochlorophyllide a + NADPH + H(+) [RHEA:48884]
Other members. Genes: EH32_03160 (A0A074MWM0)

Pathway: chlorophyll biosynthesis (porphyrin-containing compound metabolism) in Erythrobacter litoralis.
